Polyketide sugar unit biosynthesis - Xanthomonas hydrangeae
KEGG pathway xhd00523
Organism: Xanthomonas hydrangeae (Prokaryotes > Bacteria > other Gammaproteobacteria > Xanthomonas)
Derived from the reference map by orthology, which does not show that the pathway is active here.
Class: Metabolism > Metabolism of terpenoids and polyketides

## dTDP-L-Rha biosynthesis, Glc-1P => dTDP-L-Rha (module M00793, complete in this genome)
1) D-Glucose 1-phosphate => dTDP-glucose. dTTP + D-Glucose 1-phosphate <=> Diphosphate + dTDP-glucose (R02328, EC 2.7.7.24). Catalysed by glucose-1-phosphate thymidylyltransferase: rfbA (LMG31886_36740).
2) dTDP-glucose => dTDP-4-oxo-6-deoxy-D-glucose. dTDP-glucose <=> dTDP-4-oxo-6-deoxy-D-glucose + H2O (R06513, EC 4.2.1.46). Catalysed by dTDP-glucose 4,6-dehydratase: rffG (LMG31886_36750).
3) dTDP-4-oxo-6-deoxy-D-glucose <=> dTDP-4-dehydro-beta-L-rhamnose (R06514, EC 5.1.3.13). Catalysed by dTDP-4-dehydrorhamnose 3,5-epimerase: rfbC_1 (LMG31886_22750), rfbC_2 (LMG31886_36730).
4) dTDP-4-dehydro-beta-L-rhamnose => dTDP-L-rhamnose. dTDP-L-rhamnose + NADP+ <=> dTDP-4-dehydro-beta-L-rhamnose + NADPH + H+ (R02777, EC 1.1.1.133). Catalysed by dTDP-4-dehydrorhamnose reductase: rfbD_1 (LMG31886_36720).

## Modules complete in this genome
* dTDP-L-Rha biosynthesis, Glc-1P => dTDP-L-Rha (M00793)
